A KEGG organism pathway
Organism: Mycolicibacterium austroafricanum (Prokaryotes > Bacteria > Actinomycetota > Mycolicibacterium)
The steps and any description are KEGG's general ones. This genome's genes are matched to them by orthology.
Only part of this genome's gene assignments is listed here.

## Reactions
Pyridoxine phosphate => Pyridoxal phosphate. Pyridoxine phosphate + Oxygen <=> Hydrogen peroxide + Pyridoxal phosphate (R00278, EC 1.4.3.5). Catalysed by pyridoxamine 5'-phosphate oxidase: pdxH (JN090_24915).
D-Ribose 5-phosphate + D-Glyceraldehyde 3-phosphate + L-Glutamine => Pyridoxal phosphate. D-Ribose 5-phosphate + D-Glyceraldehyde 3-phosphate + L-Glutamine <=> Pyridoxal phosphate + L-Glutamate + 3 H2O + Orthophosphate (R10089, EC 4.3.3.6). Catalysed by pyridoxal 5'-phosphate synthase pdxS subunit: pdxS (JN090_11880); pyridoxal 5'-phosphate synthase pdxT subunit: pdxT (JN090_11890).
Pyridoxine <=> Pyridoxal. Pyridoxine + Oxygen <=> Pyridoxal + Hydrogen peroxide (R01711, EC 1.4.3.5). Catalysed by pyridoxamine 5'-phosphate oxidase: pdxH.
Pyridoxamine phosphate => Pyridoxal phosphate. Pyridoxamine phosphate + H2O + Oxygen <=> Pyridoxal phosphate + Ammonia + Hydrogen peroxide (R00277, EC 1.4.3.5). Catalysed by pyridoxamine 5'-phosphate oxidase: pdxH.
Pyridoxamine <=> Pyridoxal. Pyridoxamine + H2O + Oxygen <=> Pyridoxal + Ammonia + Hydrogen peroxide (R01710, EC 1.4.3.5). Catalysed by pyridoxamine 5'-phosphate oxidase: pdxH.

The pathway described above: Vitamin B6 metabolism - Mycolicibacterium austroafricanum
KEGG pathway maus00750
Class: Metabolism > Metabolism of cofactors and vitamins

## Modules complete in this genome
Pyridoxal phosphate biosynthesis, R5P + glyceraldehyde-3P + glutamine => pyridoxal-P (M00916)
